AGORA2 Leptotrichia shahii DSM 19757: Heme synthesis
Organism: Leptotrichia shahii DSM 19757
5 reactions and 5 genes.
Reactions are grouped by the subsystem they have in other AGORA2 strains.

1. Coproporphyrinogen Oxidase (O2 Required), EC 1.3.3.3
   Coproporphyrinogen III + 2 H+ + O2 -> 2 CO2 + 2 H2O + Protoporphyrinogen IX  (cytoplasm)
   Genes: B031_RS0104545

2. glutamate-1-semialdehyde aminotransferase, EC 5.4.3.8
   L-Glutamate 1-semialdehyde <-> 5-Amino-4-oxopentanoate  (cytoplasm)
   Genes: B031_RS0105390

3. Porphobilinogen Synthase, EC 4.2.1.24
   2 5-Amino-4-oxopentanoate -> 2 H2O + H+ + Porphobilinogen  (cytoplasm)
   Genes: B031_RS0105415

4. Hydroxymethylbilane Synthase, EC 2.5.1.61, 4.3.1.8
   H2O + 4 Porphobilinogen -> Hydroxymethylbilane + 4 Ammonium  (cytoplasm)
   Genes: B031_RS0109450

5. Uroporphyrinogen-Iii Synthase, EC 4.2.1.75
   Hydroxymethylbilane -> H2O + Uroporphyrinogen III  (cytoplasm)
   Genes: B031_RS0109445